Organism: Rattus norvegicus
Category: Protein Pathway / Neurological Signaling; Cellular Response
Propagated by homology from PW064769

Description
Nitric oxide (NO) is a neurotransmitter that synthesized from L-arginine with faciltation of nitric oxide synthase (NOS). Nitric oxide is essential and required in central nervous system (CNS) and peripheral nervous system (PNS). Nitric oxide has several important functions such as immune responses, blood flow regulation and modulation of neurotransmission. Nitric oxide also participates in controlling sleep, adjusting body temperature, neurosecretion as well as synaptic modulation and plasticity in CNS. While in PNS, nitric oxide participates in visceral smooth muscle relaxation as well as vasodilation mediation.

Reactions
1. Transport: Calcium [Extracellular Space] => Calcium [Cytoplasm]; transporter: Glutamate receptor ionotropic (Grin2a, Grin1)

Regulation
Calmodulin activates (+) Nitric-oxide synthase, brain (Nos1)
Disks large homolog 4 (Dlg4) activates (+) Nitric-oxide synthase, brain (Nos1)
Serine/threonine-protein phosphatase 2B catalytic subunit alpha isoform (Ppp3ca) activates (+) Nitric-oxide synthase, brain (Nos1)
PKA-PKC (Prkca, Prkacb) activates (+) Nitric-oxide synthase, brain (Nos1)
Nitric-oxide synthase, brain (Nos1) activates (+) Serine/threonine-protein phosphatase 2B catalytic subunit alpha isoform (Ppp3ca)
Nitric-oxide synthase, brain (Nos1) activates (+) L-Arginine
Nitric-oxide synthase, brain (Nos1) activates (+) Nitric oxide
Citrulline activates (+) Nitric-oxide synthase, brain (Nos1)

Proteins
Nitric oxide synthase, brain (Nos1, P70594); Glutamate receptor ionotropic, NMDA 1 (Grin1, Q62646); Protein kinase C alpha type (Prkca, P05696); Glutamate receptor ionotropic, NMDA 2A (Grin2a, Q63728); Disks large homolog 4 (Dlg4, P97631); Calmodulin-3 (Calm3, P0DP31); Serine/threonine-protein phosphatase 2B catalytic subunit alpha isoform (Ppp3ca, Q9Z1I5); cAMP-dependent protein kinase catalytic subunit beta (Prkacb, P68182)

Metabolites
Calcium; Citrulline; L-Arginine; Nitric oxide

References
PMID 1834949, PMID 1386026, PMID 1388270, PMID 1350383, PMID 8428958, PMID 7569905, PMID 1419001, PMID 7680343, PMID 1712077, PMID 8806605, PMID 7520037, PMID 2885164, PMID 2527998, PMID 15489334, PMID 2551293, PMID 1322410, PMID 1335233, PMID 3387228, PMID 3666147, PMID 9566962

Pathway: Nitric Oxide Signaling Pathway (SMP0108236, PW109278)